# Protein processing in endoplasmic reticulum - Ensifer sp. PDNC004
KEGG pathway enp04141
Organism: Ensifer sp. PDNC004 (Prokaryotes > Bacteria > Alphaproteobacteria > Ensifer)
Derived from the reference map by orthology, which does not show that the pathway is active here.
Class: Genetic Information Processing > Folding, sorting and degradation

Genes:
  htpG (JVX98_01445): molecular chaperone HtpG [K04079]
  JVX98_31135: Hsp20/alpha crystallin family protein [K13993]
